Target: Brd8
Organism: Rattus norvegicus (translated from human by orthology)
Evidence: text mining, prediction, high-throughput screens or automatic expansion of pathway diagrams; not curated as such by hand
Identifier: A0A8I6ATL0

Text-mined or predicted regulation:
Transcription factors without a cited paper, each regulates transcription of Brd8: A0A8I5ZPH2 [ReMap, DoRothEA confidence D]; A6IHU9, Ets1, Fos, Foxa1 [PAZAR, DoRothEA confidence D]; E2f4 [ENCODE-proximal]